Cell cycle organisation > mitosis and meiosis > meiotic recombination > meiotic crossover > class II interference-insensitive crossover pathway > MUS81-dependent pathway
Oryza sativa Kitaake, MapMan bin assignment (PLAZA 5.0)

Identifier: 13.3.5.5.2.1
Parent bin: Cell cycle organisation > mitosis and meiosis > meiotic recombination > meiotic crossover > class II interference-insensitive crossover pathway
Child terms with annotated genes: Cell cycle organisation > mitosis and meiosis > meiotic recombination > meiotic crossover > class II interference-insensitive crossover pathway > MUS81-dependent pathway > MUS81-EME1 Holliday junction cleavage heterodimer (2)

Cell cycle organisation > mitosis and meiosis > meiotic recombination > meiotic crossover > class II interference-insensitive crossover pathway > MUS81-dependent pathway > MUS81-EME1 Holliday junction cleavage heterodimer (2):
OsKitaake04g286100, OsKitaake01g471400
